Polypeptide chain elongation in Petrocella atlantisensis

Class: Protein biosynthesis. Proteins placed by automatic annotation (unreviewed entries).

Other members. Genes: efp (PATL70BA_0001, A0A3P7RS30)
